One subsystem of AGORA2 Anaerobaculum hydrogeniformans OS1 ATCC BAA 1850, a genome-scale metabolic model of Anaerobaculum hydrogeniformans OS1 ATCC BAA 1850, version 2.01: 11 reactions and 17 genes.

reaction | equation | compartment | EC | gene rule | PMID
alcohol dehydrogenase (glycerol) | D-Glyceraldehyde + H+ + NADH <-> Glycerol + NAD+ | cytosol | 1.1.1.1 | 592015.5.peg.1240 or 592015.5.peg.1824 or 592015.5.peg.681 | -
Dihydroxyacetone phosphotransferase | glycerone + Phosphoenolpyruvate -> Dihydroxyacetone phosphate + Pyruvate | cytosol | 2.7.1.121 | 592015.5.peg.31 and 592015.5.peg.32 and 592015.5.peg.33 | -
Methylglyoxal Synthase | Dihydroxyacetone phosphate -> methylglyoxal + phosphate | cytosol | 4.2.3.3 | 592015.5.peg.166 | -
pyruvate formate lyase | CoA + Pyruvate -> Acetyl-CoA + Formate | cytosol | 2.3.1.54 | (592015.5.peg.2067 and 592015.5.peg.2068) or (592015.5.peg.2281 and 592015.5.peg.2284) | -
Acetyl-CoA:carbon-dioxide ligase (ADP-forming) | Acetyl-CoA + Carboxybiotin-carboxyl-carrier protein -> Holocarboxylase (biotin covalent bound to Lys residue of apoC) + Malonyl-CoA | cytosol | 6.4.1.2 | 592015.5.peg.1980 | -
Pyruvate-flavodoxin oxidoreductase (EC 1.2.7.-) | Acetyl-CoA + CO2 + Reduced ferredoxin <-> CoA + Oxidized ferredoxin + H+ + Pyruvate | cytosol | 1.2.7.1 | 592015.5.peg.53 | -
phosphotransacetylase | Acetyl-CoA + phosphate <-> Acetyl phosphate + CoA | cytosol | 2.3.1.8 | - | -
acetate kinase | Acetate + ATP <-> Acetyl phosphate + ADP | cytosol | 2.7.2.1 | 592015.5.peg.953 | -
acylphosphatase (2) | Acetyl phosphate + H2O -> Acetate + H+ + phosphate | cytosol | 3.6.1.7 | 592015.5.peg.2259 | -
Formate-hydrogen lyase | Formate + H+ -> CO2 + Hydrogen | cytosol | 1.2.1.2, 1.12.1.2 | - | -
Malic Enzyme (NADP) | L-malate + NADP+ -> CO2 + NADPH + Pyruvate | cytosol | 1.1.1.40 | 592015.5.peg.1346 or 592015.5.peg.1431 | -

Genes: 592015.5.peg.1980, 592015.5.peg.953, 592015.5.peg.2259, 592015.5.peg.1240, 592015.5.peg.1824, 592015.5.peg.681, 592015.5.peg.31, 592015.5.peg.32, 592015.5.peg.33, 592015.5.peg.1346, 592015.5.peg.1431, 592015.5.peg.166, 592015.5.peg.2067, 592015.5.peg.2068, 592015.5.peg.2281, 592015.5.peg.2284, 592015.5.peg.53

Subsystem: Pyruvate metabolism